Organism: Eragrostis curvula
Source: MapMan bin assignment (PLAZA 5.0)

Component (1):
EJB05_36202

Component (1):
EJB05_31602

MapMan bin: RNA biosynthesis > RNA polymerase II-dependent transcription > transcription elongation > SPT6-IWS1 transcription elongation complex
Identifier: 15.3.5.4
Parent bin: RNA biosynthesis > RNA polymerase II-dependent transcription > transcription elongation
Child terms with annotated genes: RNA biosynthesis > RNA polymerase II-dependent transcription > transcription elongation > SPT6-IWS1 transcription elongation complex > component SPT6 (1); RNA biosynthesis > RNA polymerase II-dependent transcription > transcription elongation > SPT6-IWS1 transcription elongation complex > component IWS1 (1)
